Molybdopterin biosynthesis in Ancrocorticia populi

Class: Cofactor biosynthesis. Proteins placed by automatic annotation (unreviewed entries).

Member: molybdopterin molybdotransferase (EC 2.10.1.1). Genes: DD236_02030 (A0A2V1K8V3), DD236_01060 (A0A2V1KBE0)
  adenylyl-molybdopterin + molybdate = Mo-molybdopterin + AMP + H(+) [RHEA:35047]
Member: GTP 3',8-cyclase (EC 4.1.99.22). Genes: moaA (DD236_01040, A0A2V1K6E6)
  GTP + AH2 + S-adenosyl-L-methionine = (8S)-3',8-cyclo-7,8-dihydroguanosine 5'-triphosphate + 5'-deoxyadenosine + L-methionine + A + H(+) [RHEA:49576]
Member: cyclic pyranopterin monophosphate synthase (EC 4.6.1.17). Genes: moaC (DD236_01065, A0A2V1K8G1)
  (8S)-3',8-cyclo-7,8-dihydroguanosine 5'-triphosphate = cyclic pyranopterin phosphate + diphosphate [RHEA:49580]
